One subsystem of Chlorella Ohadii GEM (fayazsoleymani/c_ohadii_GEM), a genome-scale metabolic model of Chlorella ohadii: 3 reactions and 2 genes.
The model file names no subsystems; reactions are grouped by the subsystem or pathway that their identifiers have in BiGG, VMH, KEGG or MetaCyc, so a group may be only a fragment of its pathway.

1. phenolphthiodiolenone reductase;phenolphthiodiolenone A reductase
   H+ + Phenolphthiodiolenone + NADPH -> Phenolphthiodiolone + NADP+  (mitochondrion)
   Genes: KAI7842589.1

2. reticuline oxidase;(S)-reticuline oxidase, EC 1.21.3.3
   oxygen [cytoplasm] + (S)-reticuline [cytoplasm] + 1.51537e-05 prot_KAI7838946.1 [0] -> hydrogen peroxide [cytoplasm] + (S)-scoulerine [cytoplasm] + H+ [cytoplasm]
   Genes: KAI7835327.1

3. tRXN_PHOSPHORYL-ETHANOLAMINE_cy_mi
   O-phosphoethanolamine [cytoplasm] -> O-phosphoethanolamine [mitochondrion]

Subsystem: starch biosynthesis